Organism: Chara braunii
Source: MapMan bin assignment (PLAZA 5.0)

Genes assigned to this bin (3):
- CBR_g4065
- CBR_g4618
- CBR_g8875

MapMan bin: RNA biosynthesis > transcriptional regulation > NIN-like  transcription factor superfamily > transcription factor (RKD)
Identifier: 15.5.6.1
Parent bin: RNA biosynthesis > transcriptional regulation > NIN-like  transcription factor superfamily
